Organism: Setaria italica
Source: PlantRegMap (part 2 of 2)
Method: promoter scan with the factor's binding motif, no further support

Genes with the motif in their promoter, continued:
Seita.3G034300, Seita.3G280300, Seita.6G046100, Seita.8G238100, Seita.6G009800, Seita.2G044500, Seita.4G170000, Seita.1G144100, Seita.8G224700, Seita.9G059900, Seita.3G290800, Seita.6G096700, Seita.2G343200, Seita.7G215800, Seita.8G026700, Seita.3G048000, Seita.5G363900, Seita.1G258000, Seita.1G138200, Seita.4G286600, Seita.5G414600, Seita.9G005900, Seita.9G360100, Seita.8G080100, Seita.3G004300,
Seita.4G204400, Seita.6G191100, Seita.9G156000, Seita.1G328500, Seita.5G316200, Seita.1G029400, Seita.2G112000, Seita.6G042400, Seita.3G309900, Seita.1G358500, Seita.3G025000, Seita.3G278200, Seita.7G263200, Seita.3G228000, Seita.3G388700, Seita.3G005700, Seita.9G579300, Seita.5G434000, Seita.2G434300, Seita.2G135600, Seita.8G048700, Seita.7G184400, Seita.7G293600, Seita.9G488100, Seita.2G123400,
Seita.9G579800, Seita.4G055300, Seita.9G054000, Seita.6G141100, Seita.9G543600, Seita.8G104600, Seita.8G122000, Seita.5G200500, Seita.1G054300, Seita.7G169900, Seita.4G251100, Seita.3G344000, Seita.9G375100, Seita.3G344100, Seita.4G233000, Seita.7G222500, Seita.4G017100, Seita.5G089600, Seita.7G076900, Seita.2G174800, Seita.1G320600, Seita.1G132600, Seita.5G028700, Seita.1G046800, Seita.9G461300,
Seita.8G134600, Seita.6G149500, Seita.6G020400, Seita.6G014600, Seita.9G318400, Seita.9G390600, Seita.7G243400, Seita.6G088400, Seita.5G013900, Seita.2G168300, Seita.4G055200, Seita.5G379000, Seita.7G128200, Seita.2G389000, Seita.7G115200, Seita.2G108500, Seita.9G306800, Seita.6G037700, Seita.5G185100, Seita.5G406000, Seita.2G173300, Seita.2G141000, Seita.8G089100, Seita.2G338800, Seita.9G407700,
Seita.3G181200, Seita.5G307600, Seita.6G171200, Seita.1G015400, Seita.5G305800, Seita.1G200600, Seita.8G061100, Seita.5G006000, Seita.3G203300, Seita.2G028900, Seita.5G422300, Seita.9G317800, Seita.5G253100, Seita.3G228700, Seita.5G088900, Seita.4G001000, Seita.2G393900, Seita.5G380300, Seita.8G201600, Seita.1G068800, Seita.9G443400, Seita.6G251300, Seita.2G194500, Seita.7G264900, Seita.9G206000,
Seita.4G170900, Seita.4G075300, Seita.1G273400, Seita.9G474000, Seita.6G045000, Seita.4G124200, Seita.1G337000, Seita.5G164200, Seita.2G334100, Seita.8G198300, Seita.7G280600, Seita.6G015000, Seita.7G089100, Seita.5G447700, Seita.9G105400, Seita.5G104000, Seita.4G125400, Seita.4G010700, Seita.3G086600, Seita.8G005500, Seita.8G002500, Seita.3G222900, Seita.7G134900, Seita.1G203200, Seita.9G502400,
Seita.5G461400, Seita.9G166800, Seita.3G179500, Seita.9G353500, Seita.9G105300, Seita.9G343500, Seita.5G260800, Seita.6G022200, Seita.1G345400, Seita.4G062800, Seita.3G302300, Seita.2G235900, Seita.5G269100, Seita.3G213800, Seita.5G026700, Seita.9G383100, Seita.9G271600, Seita.6G021500, Seita.3G074000, Seita.4G018000, Seita.2G397500, Seita.9G467900, Seita.9G307300, Seita.8G082000, Seita.6G077000,
Seita.8G018400, Seita.3G047600, Seita.9G305300, Seita.5G003900, Seita.3G215800, Seita.2G354800, Seita.4G190000, Seita.5G046900, Seita.6G041300, Seita.8G053600, Seita.5G246200, Seita.9G575800, Seita.7G200500, Seita.1G228000, Seita.2G397600, Seita.6G068800, Seita.9G285000, Seita.8G021200, Seita.9G048100, Seita.5G316900, Seita.7G003900, Seita.4G011200, Seita.4G169700, Seita.4G180600, Seita.1G233500,
Seita.8G046100, Seita.5G209600, Seita.2G305200, Seita.8G219600, Seita.1G038600, Seita.9G197300, Seita.5G439400, Seita.6G135500, Seita.2G352100, Seita.J004400, Seita.2G071500, Seita.6G254900, Seita.3G355500, Seita.1G170600, Seita.9G421200, Seita.8G196800, Seita.5G404500, Seita.1G208400, Seita.5G307500, Seita.2G020800, Seita.7G285300, Seita.8G034400, Seita.2G138100, Seita.4G143000, Seita.9G579500,
Seita.7G102200, Seita.3G400900, Seita.7G147000, Seita.1G216800, Seita.3G116600, Seita.1G087600, Seita.6G117700, Seita.4G208700, Seita.7G184500, Seita.6G062600, Seita.3G321500, Seita.3G042700, Seita.2G285000, Seita.3G246400, Seita.4G061700, Seita.2G010000, Seita.5G127400, Seita.3G004200, Seita.8G097800, Seita.3G353700, Seita.4G140000, Seita.1G151400, Seita.3G372300, Seita.7G025700, Seita.3G127800,
Seita.5G403400, Seita.3G169600, Seita.5G089500, Seita.9G456700, Seita.9G103800, Seita.1G335000, Seita.3G284900, Seita.7G008200, Seita.1G151800, Seita.5G405000, Seita.9G553000, Seita.1G344300, Seita.2G113600, Seita.5G304000, Seita.7G083900, Seita.3G193600, Seita.3G291800, Seita.1G107400, Seita.2G255700, Seita.9G431600, Seita.3G180600, Seita.5G108100, Seita.9G310200, Seita.9G446100, Seita.3G070600,
Seita.8G250500, Seita.5G268600, Seita.4G140900, Seita.2G340200, Seita.2G202600, Seita.5G151200, Seita.5G028500, Seita.5G240600, Seita.9G344600, Seita.2G072700, Seita.3G323100, Seita.3G286500, Seita.4G224700, Seita.2G057700, Seita.9G328600, Seita.1G281600, Seita.6G017000, Seita.5G014900, Seita.6G048000, Seita.9G360700, Seita.7G132500, Seita.8G169100, Seita.5G259900, Seita.9G280500, Seita.5G070300,
Seita.6G234600, Seita.1G305000, Seita.3G321700, Seita.6G246000, Seita.9G368900, Seita.9G280700, Seita.9G123300, Seita.3G013500, Seita.9G224600, Seita.J030500, Seita.8G147900, Seita.4G026300, Seita.5G464800, Seita.3G292700, Seita.2G094700, Seita.3G151400, Seita.3G026200, Seita.7G268600, Seita.1G356100, Seita.9G077900, Seita.3G091400, Seita.7G247100, Seita.6G109300, Seita.6G240700, Seita.1G019900,
Seita.5G006700, Seita.5G082700, Seita.9G300900, Seita.4G212200, Seita.1G044700, Seita.1G356000, Seita.5G134600, Seita.4G178100, Seita.5G245900, Seita.7G060300, Seita.4G102800, Seita.4G028900, Seita.5G322000, Seita.7G062200, Seita.5G283700, Seita.3G232400, Seita.4G036700, Seita.6G139800, Seita.2G125900, Seita.8G067700, Seita.5G394900, Seita.9G004000, Seita.4G041000, Seita.6G002300, Seita.4G282900,
Seita.8G059000, Seita.2G066400, Seita.9G147300, Seita.6G136700, Seita.8G062300, Seita.3G298500, Seita.4G211200, Seita.6G091100, Seita.8G137900, Seita.9G111200, Seita.1G190100, Seita.9G069600, Seita.9G022400, Seita.4G065800, Seita.9G258500, Seita.6G031300, Seita.4G126100, Seita.4G267700, Seita.2G117100, Seita.5G199300, Seita.9G258100, Seita.9G528700, Seita.9G149600, Seita.3G409000, Seita.9G290500,
Seita.2G193100, Seita.9G345000, Seita.9G562700, Seita.4G179900, Seita.3G209400, Seita.1G288400, Seita.8G076100, Seita.9G429900, Seita.4G020400, Seita.1G128200, Seita.9G543700, Seita.5G328000, Seita.1G087700, Seita.1G002200, Seita.8G024100, Seita.3G360000, Seita.6G048400, Seita.2G153400, Seita.5G170300, Seita.5G223800, Seita.9G038800, Seita.9G128300, Seita.3G153800, Seita.5G105500, Seita.6G135900,
Seita.3G250500, Seita.3G063400, Seita.1G067100, Seita.2G142900, Seita.1G139400, Seita.3G121400, Seita.8G192900, Seita.1G160500, Seita.2G086400, Seita.4G117200, Seita.7G225900, Seita.5G259800, Seita.3G317100, Seita.5G138600, Seita.8G185700, Seita.9G172900, Seita.6G025000, Seita.5G371200, Seita.1G336500, Seita.8G020600, Seita.4G145200, Seita.6G039200, Seita.4G128700, Seita.7G047400, Seita.9G191600,
Seita.7G151600, Seita.6G088600, Seita.9G443500, Seita.2G129600, Seita.5G436200, Seita.5G116400, Seita.3G141100, Seita.3G217600, Seita.7G156800, Seita.5G305300, Seita.5G041400, Seita.5G079600, Seita.6G016700, Seita.3G032900, Seita.5G156200, Seita.8G023800, Seita.2G384000, Seita.6G148800, Seita.5G091200, Seita.3G020000, Seita.7G036200, Seita.9G434100, Seita.3G144500, Seita.4G132000, Seita.4G287500,
Seita.3G266200, Seita.9G377200, Seita.9G566700, Seita.2G414700, Seita.4G065700, Seita.1G090400, Seita.7G320200, Seita.3G347700, Seita.7G283600, Seita.8G177200, Seita.8G163600, Seita.7G041000, Seita.4G183600, Seita.3G133100, Seita.3G113000, Seita.5G143500, Seita.7G312200, Seita.5G294200, Seita.1G167100, Seita.8G055200, Seita.5G111100, Seita.1G015100, Seita.5G094400, Seita.3G065500, Seita.7G233200,
Seita.5G247400, Seita.3G356200, Seita.3G270700, Seita.6G049200, Seita.2G420500, Seita.9G216900, Seita.1G300800, Seita.2G338000, Seita.7G023000, Seita.1G002600, Seita.3G017900, Seita.1G156200, Seita.2G406700, Seita.2G045800, Seita.4G177700, Seita.7G230000, Seita.4G237700, Seita.2G322300, Seita.4G059200, Seita.1G137600, Seita.9G467200, Seita.8G016100, Seita.4G278300, Seita.1G359900, Seita.4G130300,
Seita.8G251500, Seita.9G251900, Seita.2G403100, Seita.9G385400, Seita.5G134500, Seita.1G062400, Seita.2G275400, Seita.8G243000, Seita.1G066300, Seita.5G251300, Seita.9G416300, Seita.7G134400, Seita.4G025800, Seita.2G151900, Seita.7G089900, Seita.7G109600, Seita.5G105800, Seita.4G141000, Seita.5G169200, Seita.5G202200, Seita.2G415100, Seita.9G426600, Seita.3G287500, Seita.8G166200, Seita.1G335200,
Seita.2G165600, Seita.9G006700, Seita.3G072600, Seita.5G135100, Seita.7G058500, Seita.5G370400, Seita.8G027900, Seita.3G088100, Seita.J004300, Seita.7G277100, Seita.2G133200, Seita.7G004500, Seita.4G224200, Seita.1G204800, Seita.8G188600, Seita.6G223500, Seita.1G205500, Seita.2G136400, Seita.2G309000, Seita.2G189600, Seita.1G369900, Seita.4G120500, Seita.6G185900, Seita.3G148900, Seita.9G491400,
Seita.1G268900, Seita.7G309100, Seita.4G270800, Seita.9G245400, Seita.9G192800, Seita.9G374800, Seita.1G378000, Seita.4G130000, Seita.1G287200, Seita.7G325700, Seita.1G081100, Seita.2G222000, Seita.1G157300, Seita.3G314300, Seita.2G189700, Seita.8G119300, Seita.2G181800, Seita.5G164000, Seita.1G276700, Seita.3G395300, Seita.3G040300, Seita.2G201600, Seita.1G004400, Seita.7G201600, Seita.3G017400,
Seita.4G179000, Seita.7G088200, Seita.7G217100, Seita.7G195000, Seita.2G115200, Seita.9G304600, Seita.6G123700, Seita.9G251400, Seita.2G297300, Seita.8G017800, Seita.4G184000, Seita.7G292900, Seita.3G128100, Seita.3G097600, Seita.1G203000, Seita.8G088600, Seita.5G351300, Seita.5G354600, Seita.6G049700, Seita.1G035000, Seita.4G237200, Seita.3G190200, Seita.7G046000, Seita.7G324600, Seita.7G326800,
Seita.3G344300, Seita.2G114800, Seita.4G245000, Seita.1G156100, Seita.2G002300, Seita.5G291600, Seita.5G388000, Seita.9G019700, Seita.3G131000, Seita.9G041900, Seita.5G467800, Seita.3G401900, Seita.3G314600, Seita.1G029300, Seita.3G358300, Seita.8G096000, Seita.2G127900, Seita.J003500, Seita.6G050500, Seita.8G105200, Seita.8G193900, Seita.7G066300, Seita.9G316300, Seita.3G346700, Seita.2G154800,
Seita.6G228400, Seita.1G137300, Seita.5G046300, Seita.5G207200, Seita.9G190400, Seita.1G317600, Seita.7G219500, Seita.9G119700, Seita.3G311300, Seita.1G352800, Seita.3G011600, Seita.6G002700, Seita.8G003900, Seita.9G130600, Seita.8G014600, Seita.7G007600, Seita.2G032500, Seita.2G054800, Seita.5G329800, Seita.1G081700, Seita.2G134600, Seita.9G017400, Seita.9G006100, Seita.9G282800, Seita.2G026700,
Seita.1G247300, Seita.9G339600, Seita.5G085100, Seita.8G212900, Seita.8G101200, Seita.9G087900, Seita.3G000600, Seita.9G253500, Seita.7G050500, Seita.2G189400, Seita.8G247900, Seita.9G158800, Seita.5G121600, Seita.8G084900, Seita.4G266100, Seita.1G060200, Seita.5G411200, Seita.1G025200, Seita.4G189800, Seita.5G277900, Seita.6G251600, Seita.7G176800, Seita.7G186700, Seita.J000900, Seita.9G395000,
Seita.8G027600, Seita.2G305500, Seita.1G212000, Seita.9G276900, Seita.3G038100, Seita.9G368000, Seita.8G205700, Seita.6G157800, Seita.6G075700, Seita.5G328400, Seita.5G216500, Seita.1G224000, Seita.7G187700, Seita.6G237600, Seita.9G420800, Seita.1G220400, Seita.1G020300, Seita.9G278900, Seita.9G144200, Seita.9G254700, Seita.4G163600, Seita.7G283500, Seita.9G166700, Seita.8G020400, Seita.9G109200,
Seita.6G048900, Seita.7G221800, Seita.2G194200, Seita.9G197600, Seita.9G257800, Seita.8G148600, Seita.9G575900, Seita.6G231300, Seita.4G213400, Seita.4G181000, Seita.4G221000, Seita.6G219700, Seita.7G311200, Seita.7G005500, Seita.2G229500, Seita.9G236300, Seita.2G132800, Seita.9G226800, Seita.1G204700, Seita.3G367700, Seita.7G089400, Seita.9G097300, Seita.3G007600, Seita.9G345200, Seita.5G469100,
Seita.8G039700, Seita.9G159400, Seita.7G039100, Seita.2G195000, Seita.3G044200, Seita.6G255000, Seita.9G308000, Seita.2G443600, Seita.4G074400, Seita.3G108100, Seita.7G122700, Seita.1G067200, Seita.5G385700, Seita.7G013700, Seita.5G298300, Seita.4G088700, Seita.3G047700, Seita.2G024500, Seita.3G033600, Seita.5G085600, Seita.2G200400, Seita.5G347500, Seita.2G081200, Seita.1G297600, Seita.3G086800,
Seita.2G410000, Seita.3G022000, Seita.9G494800, Seita.8G056600, Seita.8G186600, Seita.6G049900, Seita.2G335000, Seita.1G004600, Seita.9G059500, Seita.2G290700, Seita.5G462500, Seita.4G171700, Seita.4G026700, Seita.5G187400, Seita.4G054500, Seita.3G176600, Seita.2G283500, Seita.9G503300, Seita.4G051700, Seita.7G294900, Seita.2G209600, Seita.6G161100, Seita.7G310200, Seita.9G066600, Seita.2G332300,
Seita.1G098000, Seita.1G112800, Seita.6G055300, Seita.5G426100, Seita.9G273500, Seita.2G440700, Seita.9G520500, Seita.3G325500, Seita.9G154800, Seita.5G186300, Seita.6G170200, Seita.7G283200, Seita.7G098800, Seita.7G298000, Seita.1G173600, Seita.5G177500, Seita.J005100, Seita.9G430000, Seita.9G428400, Seita.7G333000, Seita.4G080100, Seita.2G430900, Seita.2G181700, Seita.1G146400, Seita.3G310100,
Seita.7G321300, Seita.9G372400, Seita.6G103800, Seita.4G263800, Seita.9G569600, Seita.1G057200, Seita.5G172500, Seita.4G202200, Seita.5G450200, Seita.9G219700, Seita.2G143000, Seita.4G012300, Seita.6G027400, Seita.1G336800, Seita.9G268200, Seita.6G071900, Seita.5G074900, Seita.2G243200, Seita.8G069100, Seita.4G268300, Seita.8G002600, Seita.9G248400, Seita.8G168100, Seita.2G269000, Seita.6G127300,
Seita.5G428900, Seita.5G091400, Seita.2G034000, Seita.3G344400, Seita.9G519600, Seita.8G176000, Seita.5G161000, Seita.3G001400, Seita.4G163500, Seita.5G075900, Seita.3G091500, Seita.9G377900, Seita.3G343000, Seita.2G065400, Seita.2G168100, Seita.2G308500, Seita.6G048500, Seita.9G158900, Seita.9G016600, Seita.1G340000, Seita.8G006700, Seita.5G059100, Seita.2G110100, Seita.2G204700, Seita.9G317200,
Seita.7G091100, Seita.J002500, Seita.9G025500, Seita.9G271900, Seita.5G254500, Seita.5G019100, Seita.1G135500, Seita.1G354600, Seita.5G198600, Seita.5G263300, Seita.3G257300, Seita.3G012700, Seita.1G284100, Seita.5G189900, Seita.2G222200, Seita.9G524500, Seita.7G272100, Seita.7G281400, Seita.5G417900, Seita.5G461500, Seita.3G293700, Seita.9G263500, Seita.2G289000, Seita.9G138700, Seita.1G045500,
Seita.5G287300, Seita.9G033200, Seita.3G202500, Seita.9G128400, Seita.5G319800, Seita.3G272300, Seita.3G085800, Seita.6G215000, Seita.8G075900, Seita.9G030500, Seita.4G011400, Seita.9G090400, Seita.2G375400, Seita.2G115800, Seita.1G033600, Seita.5G183400, Seita.5G457400, Seita.1G315900, Seita.5G312700, Seita.3G282900, Seita.1G219700, Seita.5G004000, Seita.2G195200, Seita.7G042300, Seita.1G038700,
Seita.5G303700, Seita.7G063200, Seita.2G144200, Seita.9G441100, Seita.2G236000, Seita.5G127300, Seita.4G263600, Seita.2G003400, Seita.8G190600, Seita.3G208500, Seita.1G352700, Seita.5G097400, Seita.9G153900, Seita.7G022400, Seita.6G043200, Seita.4G115700, Seita.1G311900, Seita.1G153500, Seita.6G245700, Seita.7G260600, Seita.1G374400, Seita.2G384300, Seita.4G232500, Seita.5G177400, Seita.9G053300,
Seita.7G124700, Seita.2G352900, Seita.7G243500, Seita.4G290100, Seita.2G330100, Seita.4G041200, Seita.5G321700, Seita.7G218400, Seita.9G260900, Seita.5G079300, Seita.8G181600, Seita.3G255600, Seita.7G083100, Seita.4G053500, Seita.4G097200, Seita.7G215400, Seita.1G209400, Seita.1G378200, Seita.8G036700, Seita.5G132400, Seita.8G191600, Seita.4G278200, Seita.1G080300, Seita.9G249200, Seita.5G093400,
Seita.5G419700, Seita.4G054300, Seita.5G106000, Seita.7G076500, Seita.2G081300, Seita.8G033000, Seita.4G003300, Seita.6G181800, Seita.7G324000, Seita.2G146600, Seita.5G194400, Seita.8G065400, Seita.7G003500, Seita.5G230200, Seita.4G150400, Seita.2G444500, Seita.9G547700, Seita.7G076800, Seita.2G216500, Seita.4G232800, Seita.5G001400, Seita.8G092600, Seita.2G383000, Seita.2G108800, Seita.2G181500,
Seita.8G160700, Seita.9G331800, Seita.2G370500, Seita.9G470000, Seita.4G265700, Seita.9G119800, Seita.3G278300, Seita.2G349100, Seita.1G246200, Seita.6G096500, Seita.7G164200, Seita.2G034900, Seita.8G142300, Seita.8G126500, Seita.5G209300, Seita.3G286100, Seita.7G296900, Seita.1G338900, Seita.4G219700, Seita.5G071400, Seita.J031900, Seita.9G086100, Seita.1G032300, Seita.5G135700, Seita.6G194800,
Seita.7G286000, Seita.2G108900, Seita.2G117800, Seita.3G269800, Seita.9G296400, Seita.6G090000, Seita.2G442100, Seita.5G181700, Seita.2G096400, Seita.9G137600, Seita.1G112300, Seita.3G371800, Seita.5G308600, Seita.3G028500, Seita.4G097700, Seita.3G189100, Seita.8G073600, Seita.5G364000, Seita.6G254600, Seita.9G219500, Seita.4G087200, Seita.9G125900, Seita.5G197300, Seita.1G062500, Seita.9G424600,
Seita.9G005000, Seita.6G255300, Seita.5G002500, Seita.3G156700, Seita.6G022600, Seita.7G254000, Seita.1G101900, Seita.5G188100, Seita.4G102600, Seita.2G269200, Seita.6G220900, Seita.6G209500, Seita.2G203400, Seita.1G189900, Seita.3G119800, Seita.2G150200, Seita.6G124900, Seita.9G133600, Seita.2G332900, Seita.6G109000, Seita.2G400000, Seita.2G176500, Seita.8G211300, Seita.4G265300, Seita.5G414000,
Seita.5G049600, Seita.4G193700, Seita.9G033900, Seita.5G064600, Seita.4G025700, Seita.5G457300, Seita.2G118900, Seita.8G169500, Seita.1G188200, Seita.6G243400, Seita.8G174600, Seita.5G032300, Seita.9G003100, Seita.7G075500, Seita.8G161800, Seita.1G227900, Seita.9G113700, Seita.9G060800, Seita.1G222700, Seita.6G115800, Seita.3G068400, Seita.5G376300, Seita.5G405700, Seita.9G098500, Seita.3G116400,
Seita.2G278300, Seita.7G082300, Seita.9G253700, Seita.1G313200, Seita.1G058800, Seita.1G203600, Seita.9G140900, Seita.3G292400, Seita.2G405700, Seita.9G149500, Seita.9G281100, Seita.3G036000, Seita.8G010100, Seita.3G190100, Seita.9G004100, Seita.1G265800, Seita.6G096900, Seita.5G401900, Seita.6G040000, Seita.1G122500, Seita.5G404200, Seita.1G173200, Seita.7G145400, Seita.7G128700, Seita.7G307300,
Seita.5G201600, Seita.7G079000, Seita.5G315000, Seita.9G473200, Seita.5G394700, Seita.1G300700, Seita.3G146900, Seita.9G349700, Seita.8G129500, Seita.3G188000, Seita.4G232700, Seita.4G268200, Seita.2G204000, Seita.3G049900, Seita.9G257700, Seita.2G156800, Seita.2G004500, Seita.2G246100, Seita.9G043800, Seita.5G011800, Seita.7G011600, Seita.8G148100, Seita.9G129400, Seita.5G231300, Seita.3G081200,
Seita.8G085300, Seita.3G020200, Seita.7G081300, Seita.1G019700, Seita.9G103300, Seita.3G114500, Seita.2G244700, Seita.9G394800, Seita.7G108800, Seita.3G043500, Seita.5G193900, Seita.5G193300, Seita.4G267800, Seita.3G402700, Seita.2G072200, Seita.7G306500, Seita.5G198200, Seita.2G190000, Seita.4G142300, Seita.1G372300, Seita.3G138400, Seita.1G321000, Seita.1G182700, Seita.6G185300, Seita.2G347500,
Seita.7G166200, Seita.3G408900, Seita.5G107500, Seita.2G395700, Seita.6G228800, Seita.4G091500, Seita.2G392000, Seita.3G096300, Seita.5G192200, Seita.4G191100, Seita.5G074100, Seita.9G144300, Seita.5G275600, Seita.2G226400, Seita.5G361600, Seita.5G135000, Seita.1G229100, Seita.1G380100, Seita.1G076900, Seita.3G408300, Seita.4G254000, Seita.1G229900, Seita.5G214400, Seita.2G223800, Seita.7G172000,
Seita.5G119600, Seita.9G338500, Seita.2G204600, Seita.5G015700, Seita.4G177100, Seita.5G466500, Seita.2G140800, Seita.9G552500, Seita.4G002800, Seita.8G128000, Seita.3G024000, Seita.5G226400, Seita.7G102100, Seita.7G083600, Seita.9G486000, Seita.7G148600, Seita.9G389600, Seita.9G032600, Seita.9G293300, Seita.5G017700, Seita.4G030900, Seita.1G173000, Seita.2G123200, Seita.3G194700, Seita.8G037100,
Seita.5G288100, Seita.3G264700, Seita.9G005400, Seita.1G146200, Seita.6G047900, Seita.3G091000, Seita.6G203400, Seita.4G067900, Seita.4G221800, Seita.6G001100, Seita.4G279200, Seita.9G380200, Seita.9G004300, Seita.9G134500, Seita.2G437600, Seita.5G354700, Seita.4G026600, Seita.9G433800, Seita.2G154700, Seita.3G090800, Seita.4G003600, Seita.2G112800, Seita.3G273400, Seita.9G366300, Seita.9G150000,
Seita.2G093000, Seita.5G263500, Seita.2G360100, Seita.9G217400, Seita.1G176900, Seita.8G152400, Seita.3G108700, Seita.7G295000, Seita.7G171600, Seita.4G015000, Seita.4G190900, Seita.4G165600, Seita.1G165000, Seita.9G474700, Seita.5G082900, Seita.5G098900, Seita.2G113800, Seita.6G020100, Seita.6G145600, Seita.4G089500, Seita.9G532600, Seita.1G000900, Seita.2G270400, Seita.3G333800, Seita.1G280800,
Seita.2G136600, Seita.8G122100, Seita.8G104800, Seita.2G188800, Seita.2G030200, Seita.9G516800, Seita.8G128700, Seita.1G061200, Seita.1G099400, Seita.6G097300, Seita.1G252900, Seita.5G170400, Seita.1G242800, Seita.5G404100, Seita.2G103200, Seita.8G179700, Seita.5G066600, Seita.9G363600, Seita.9G374600, Seita.9G003500, Seita.9G049500, Seita.2G266600, Seita.9G425900, Seita.2G150000, Seita.5G422100,
Seita.4G223800, Seita.7G257000, Seita.9G322400, Seita.3G091200, Seita.4G042400, Seita.3G357200, Seita.7G202600, Seita.3G128000, Seita.9G109400, Seita.7G214400, Seita.3G131600, Seita.2G164100, Seita.1G097900, Seita.9G152500, Seita.8G015300, Seita.5G426900, Seita.9G366700, Seita.9G117400, Seita.2G388600, Seita.7G084900, Seita.2G385900, Seita.5G133300, Seita.8G203300, Seita.5G010600, Seita.3G325000,
Seita.4G282600, Seita.2G445000, Seita.9G028400, Seita.6G087300, Seita.3G311400, Seita.5G444600, Seita.1G379400, Seita.1G130900, Seita.5G054000, Seita.2G344500, Seita.1G112100, Seita.8G199400, Seita.4G020600, Seita.8G209200, Seita.1G253300, Seita.9G235900, Seita.3G281900, Seita.5G430700, Seita.7G075100, Seita.6G187300, Seita.5G054700, Seita.7G191500, Seita.4G175100, Seita.1G365400, Seita.5G362700,
Seita.7G030000, Seita.2G003800, Seita.9G493000, Seita.8G008000, Seita.4G291300, Seita.3G391400, Seita.5G286200, Seita.9G466400, Seita.8G066300, Seita.5G099900, Seita.1G027200, Seita.9G139100, Seita.4G088800, Seita.2G096700, Seita.1G164100, Seita.9G110300, Seita.1G256000, Seita.1G219300, Seita.5G303200, Seita.1G100600, Seita.1G081800, Seita.1G336400, Seita.4G116800, Seita.9G567800, Seita.8G061900,
Seita.4G109200, Seita.6G152600, Seita.4G003000, Seita.1G289700, Seita.6G063600, Seita.2G062700, Seita.9G539300, Seita.3G286400, Seita.3G146100, Seita.9G362500, Seita.5G038300, Seita.1G001600, Seita.6G177200, Seita.4G283600, Seita.7G272500, Seita.9G244200, Seita.3G143200, Seita.9G287100, Seita.4G244900, Seita.5G114900, Seita.6G185500, Seita.J026800, Seita.1G206600, Seita.7G097700, Seita.4G264500,
Seita.7G276600, Seita.7G316500, Seita.5G258800, Seita.2G353700, Seita.5G073400, Seita.7G318700, Seita.5G041200, Seita.6G032000, Seita.3G075800, Seita.9G049800, Seita.2G346100, Seita.6G022800, Seita.1G004200, Seita.7G044600, Seita.5G026400, Seita.4G124300, Seita.3G215700, Seita.5G119300, Seita.9G281600, Seita.7G332900, Seita.J011900, Seita.7G104200, Seita.5G376400, Seita.5G139200, Seita.7G142100,
Seita.4G234100, Seita.8G121600, Seita.3G385200, Seita.7G093900, Seita.9G539900, Seita.8G164600, Seita.4G162900, Seita.1G312800, Seita.5G033000, Seita.3G066100, Seita.2G252600, Seita.4G218700, Seita.2G038300, Seita.5G367800, Seita.9G173700, Seita.5G004300, Seita.2G265500, Seita.5G056400, Seita.5G346500, Seita.7G219400, Seita.2G365600, Seita.9G257200, Seita.2G311500, Seita.2G235100, Seita.3G192900,
Seita.2G279600, Seita.6G035900, Seita.7G332500, Seita.5G323900, Seita.9G174500, Seita.5G055100, Seita.3G013600, Seita.5G260400, Seita.7G243700, Seita.1G101300, Seita.J003800, Seita.6G186400, Seita.3G305700, Seita.9G461600, Seita.6G179000, Seita.2G357800, Seita.5G172000, Seita.3G007200, Seita.1G311100, Seita.9G261200, Seita.9G560300, Seita.9G347000, Seita.4G272200, Seita.9G553700, Seita.1G303100,
Seita.1G108900, Seita.2G382500, Seita.7G019900, Seita.2G138400, Seita.3G214200, Seita.9G096600, Seita.1G126400, Seita.9G185600, Seita.5G142500, Seita.9G018600, Seita.5G420000, Seita.3G044100, Seita.3G176300, Seita.5G222900, Seita.7G192100, Seita.7G100900, Seita.3G039100, Seita.8G041000, Seita.6G169900, Seita.3G281000, Seita.5G401800, Seita.1G058900, Seita.5G116900, Seita.2G163200, Seita.3G119400,
Seita.2G194100, Seita.J026500, Seita.2G129200, Seita.2G286800, Seita.2G133300, Seita.8G035300, Seita.8G218300, Seita.5G443300, Seita.3G310500, Seita.9G130300, Seita.2G217000, Seita.2G382400, Seita.3G084700, Seita.9G544800, Seita.9G438800, Seita.1G273900, Seita.3G124600, Seita.9G012100, Seita.7G129300, Seita.1G373200, Seita.9G174000, Seita.9G153100, Seita.8G000600, Seita.5G369400, Seita.7G083300,
Seita.6G137200, Seita.5G193400, Seita.5G003300, Seita.2G416200, Seita.2G291700, Seita.2G044700, Seita.9G163600, Seita.6G125300, Seita.1G064400, Seita.9G549500, Seita.9G369200, Seita.2G028500, Seita.8G077500, Seita.2G184700, Seita.9G239700, Seita.9G229000, Seita.8G093400, Seita.3G291400, Seita.6G001300, Seita.9G179400, Seita.2G420000, Seita.9G305900, Seita.5G214000, Seita.3G271300, Seita.8G042800,
Seita.7G042100, Seita.7G295100, Seita.9G379400, Seita.3G290100, Seita.5G059700, Seita.3G030500, Seita.2G169300, Seita.7G322300, Seita.4G257100, Seita.2G010900, Seita.4G261900, Seita.2G297400, Seita.4G126200, Seita.1G335800, Seita.4G260000, Seita.9G520300, Seita.6G151900, Seita.4G263300, Seita.2G257300, Seita.6G235200, Seita.9G560900, Seita.9G162300, Seita.4G161600, Seita.2G026200, Seita.3G025400,
Seita.9G002500, Seita.9G099100, Seita.5G285200, Seita.9G182000, Seita.5G287500, Seita.1G070800, Seita.3G259600, Seita.6G151800, Seita.8G000700, Seita.2G412300, Seita.1G000500, Seita.9G054800, Seita.2G208600, Seita.7G145800, Seita.9G225600, Seita.3G056000, Seita.3G288600, Seita.3G198200, Seita.7G295400, Seita.1G115400, Seita.3G000700, Seita.6G128500, Seita.9G236200, Seita.7G157400, Seita.8G055400,
Seita.2G236400, Seita.9G364500, Seita.7G107900, Seita.3G054100, Seita.5G347100, Seita.1G344800, Seita.2G347000, Seita.7G056800, Seita.8G024000, Seita.9G262400, Seita.9G444000, Seita.8G001800, Seita.3G133200, Seita.9G285800, Seita.9G234800, Seita.8G143700, Seita.3G328300, Seita.1G095100, Seita.9G386400, Seita.6G050600, Seita.7G090700, Seita.5G267300, Seita.3G119600, Seita.5G369600, Seita.1G314900,
Seita.2G200500, Seita.4G020900, Seita.5G122500, Seita.1G129500, Seita.2G085100, Seita.1G059900, Seita.9G495800, Seita.7G108500, Seita.7G264300, Seita.3G302800, Seita.3G347600, Seita.9G492600, Seita.9G420700, Seita.4G099400, Seita.5G102700, Seita.3G306500, Seita.5G465100, Seita.9G095200, Seita.9G202400, Seita.4G225300, Seita.9G288200, Seita.5G249200, Seita.2G306900, Seita.3G118000, Seita.4G055900,
Seita.1G195000, Seita.9G129300, Seita.5G459700, Seita.2G410100, Seita.3G327400, Seita.8G037700, Seita.3G347400, Seita.7G075600, Seita.4G234900, Seita.5G343300, Seita.9G541300, Seita.1G274900, Seita.3G221600, Seita.3G375800, Seita.4G143900, Seita.9G241900, Seita.9G241000, Seita.4G151800, Seita.2G183600, Seita.3G106600, Seita.2G294400, Seita.6G083800, Seita.3G325300, Seita.1G351600, Seita.9G311900,
Seita.1G073900, Seita.2G279700, Seita.7G280500, Seita.9G042000, Seita.7G255100, Seita.7G093600, Seita.3G205800, Seita.1G359400, Seita.7G143400, Seita.7G029200, Seita.8G076200, Seita.7G273700, Seita.8G151400, Seita.9G389200, Seita.9G138500, Seita.5G130500, Seita.5G048100, Seita.1G010400, Seita.2G234600, Seita.5G143000, Seita.1G128800, Seita.5G154800, Seita.1G023300, Seita.9G062600, Seita.6G150300,
Seita.3G364700, Seita.5G068600, Seita.8G130400, Seita.1G348000, Seita.6G152700, Seita.8G139400, Seita.9G411000, Seita.5G088400, Seita.3G062200, Seita.5G037700, Seita.5G435100, Seita.4G242700, Seita.2G007700, Seita.9G509400, Seita.9G527600, Seita.4G094900, Seita.1G099500, Seita.6G070700, Seita.6G081700, Seita.1G115700, Seita.3G249400, Seita.2G242000, Seita.9G175700, Seita.3G089600, Seita.5G186600,
Seita.1G033400, Seita.9G516700, Seita.3G037300, Seita.2G181900, Seita.1G020600, Seita.5G156100, Seita.2G414300, Seita.3G122400, Seita.7G216300, Seita.4G092100, Seita.2G000400, Seita.5G038000, Seita.5G067800, Seita.9G331000, Seita.2G360200, Seita.5G271800, Seita.4G119200, Seita.8G147300, Seita.5G000800, Seita.7G253600, Seita.6G111800, Seita.3G206700, Seita.7G288700, Seita.9G380600, Seita.2G135800,
Seita.7G201000, Seita.9G114700, Seita.1G265600, Seita.4G184100, Seita.9G417200, Seita.9G253400, Seita.4G158100, Seita.2G056100, Seita.2G135700, Seita.8G224400, Seita.1G122800, Seita.1G229200, Seita.4G119400, Seita.2G315500, Seita.1G341200, Seita.2G100800, Seita.2G422800, Seita.8G186200, Seita.3G071300, Seita.8G054400, Seita.6G129200, Seita.6G194400, Seita.6G022700, Seita.1G243200, Seita.6G148000,
Seita.6G075300, Seita.7G213200, Seita.7G273000, Seita.9G224500, Seita.4G143800, Seita.4G262400, Seita.3G053400, Seita.4G262800, Seita.7G229600, Seita.6G135200, Seita.9G488300, Seita.3G345500, Seita.9G560700, Seita.2G369500, Seita.6G061100, Seita.3G212200, Seita.3G171300, Seita.5G406200, Seita.5G134200, Seita.2G237700, Seita.5G405300, Seita.2G384500, Seita.8G082100, Seita.3G033000, Seita.5G098800,
Seita.2G444400, Seita.6G020700, Seita.6G210600, Seita.3G097400, Seita.8G183100, Seita.5G017500, Seita.9G236500, Seita.9G325100, Seita.5G068500, Seita.9G385600, Seita.8G104000, Seita.9G490700, Seita.4G136500, Seita.4G058600, Seita.5G218200, Seita.2G281400, Seita.8G021000, Seita.3G055300, Seita.1G060800, Seita.2G408700, Seita.1G370000, Seita.4G138400, Seita.2G200800, Seita.7G265700, Seita.9G424100,
Seita.9G554400, Seita.6G185200, Seita.8G028300, Seita.9G488400, Seita.1G249900, Seita.6G236800, Seita.J005000, Seita.6G140900, Seita.5G001600, Seita.1G046900, Seita.1G119600, Seita.3G154800, Seita.9G012300, Seita.6G167800, Seita.8G207400, Seita.4G204800, Seita.9G471300, Seita.9G290400, Seita.6G249000, Seita.3G286800, Seita.6G013400, Seita.4G242000, Seita.8G175100, Seita.8G194200, Seita.9G570100

Regulon: Seita.4G020600 targets
